Spermidine biosynthesis in Streptococcus symci

Class: Amine and polyamine biosynthesis. Proteins placed by automatic annotation (unreviewed entries).

Sub-pathway: spermidine from putrescine
Step 1 of 1: spermidine synthase (EC 2.5.1.16). Genes: speE (FJN11_06770, A0A501P968)
  S-adenosyl 3-(methylsulfanyl)propylamine + putrescine = S-methyl-5'-thioadenosine + spermidine + H(+) [RHEA:12721]
